# Nitrotoluene degradation - Yokenella regensburgei
KEGG pathway yre00633
Organism: Yokenella regensburgei (Prokaryotes > Bacteria > Enterobacteria > Yokenella)
Genes are placed on KEGG's reference pathway by orthology. The organism may not use every step.
Class: Metabolism > Xenobiotics biodegradation and metabolism

Reactions:
  Trinitrotoluene => 4-Hydroxylamino-2,6-dinitrotoluene. Trinitrotoluene + 2 NADPH + 2 H+ <=> 4-Hydroxylamino-2,6-dinitrotoluene + 2 NADP+ + H2O (R08014, EC 1.-.-.-). Catalysed by nitroreductase: nfsA (HEC60_01375); nitroreductase / dihydropteridine reductase: nfsB (HEC60_00130); N-ethylmaleimide reductase: HEC60_06525, HEC60_13370.
  2,4-Diamino-6-nitrotoluene <=> 2,4-Diamino-6-hydroxylaminotoluene (R08034, EC 1.12.99.6). Catalysed by hydrogenase large subunit: hybC (HEC60_04915); hydrogenase small subunit: hybO (HEC60_04900).
  Trinitrotoluene => 4-Hydroxylamino-2,6-dinitrotoluene. Trinitrotoluene + 2 NADH + 2 H+ <=> 4-Hydroxylamino-2,6-dinitrotoluene + 2 NAD+ + H2O (R08017, EC 1.-.-.-). Catalysed by nitroreductase: nfsA; nitroreductase / dihydropteridine reductase: nfsB; N-ethylmaleimide reductase: HEC60_06525, HEC60_13370.
  Trinitrotoluene => 2-Hydroxylamino-4,6-dinitrotoluene. Trinitrotoluene + 2 NADH + 2 H+ <=> 2-Hydroxylamino-4,6-dinitrotoluene + 2 NAD+ + H2O (R08042, EC 1.-.-.-). Catalysed by nitroreductase: nfsA; nitroreductase / dihydropteridine reductase: nfsB; N-ethylmaleimide reductase: HEC60_06525, HEC60_13370.
